Glycine, serine, alanine, and threonine metabolism in Alkalispirochaeta odontotermitis JC202
Subsystem of EMBL GEMs Alkalispirochaeta odontotermitis JC202, a genome-scale metabolic model of Alkalispirochaeta odontotermitis JC202. It holds 3 reactions and 3 genes.
The model file names no subsystems; reactions are grouped by the subsystem or pathway that their identifiers have in BiGG, VMH, KEGG or MetaCyc, so a group may be only a fragment of its pathway.

1. HSDx, EC 1.1.1.3
   L-Homoserine + NAD+ <=> L-Aspartate 4-semialdehyde + H+ + NADH  (cytosol)
   Genes: WP_037564182.1

2. L-allo-Threonine Aldolase, EC 4.1.2.5
   L-Allo-threonine => Acetaldehyde + Glycine  (cytosol)
   Genes: WP_037564212.1

3. Threonine aldolase, EC 4.1.2.5
   L-Threonine => Acetaldehyde + Glycine  (cytosol)
   Genes: WP_037563028.1 or WP_037564212.1